Lysine biosynthesis - Pseudomonas thivervalensis
KEGG pathway pthv00300
Organism: Pseudomonas thivervalensis (Prokaryotes > Bacteria > other Gammaproteobacteria > Pseudomonas)
Derived from the reference map by orthology, which does not show that the pathway is active here.
Only part of this genome's gene assignments is listed here.
Class: Metabolism > Amino acid metabolism

[Lysine biosynthesis, succinyl-DAP pathway, aspartate => lysine (module M00016, complete in this genome)]
1. L-Aspartate => 4-Phospho-L-aspartate. Reaction R00480.
2. 4-Phospho-L-aspartate => L-Aspartate 4-semialdehyde. L-Aspartate 4-semialdehyde + Orthophosphate + NADP+ <=> 4-Phospho-L-aspartate + NADPH + H+ (R02291, EC 1.2.1.11). Catalysed by aspartate-semialdehyde dehydrogenase: asd (CE140_00415).
3. L-Aspartate 4-semialdehyde => (2S,4S)-4-Hydroxy-2,3,4,5-tetrahydrodipicolinate. L-Aspartate 4-semialdehyde + Pyruvate <=> (2S,4S)-4-Hydroxy-2,3,4,5-tetrahydrodipicolinate + H2O (R10147, EC 4.3.3.7). Catalysed by 4-hydroxy-tetrahydrodipicolinate synthase: CE140_01025.
4. (2S,4S)-4-Hydroxy-2,3,4,5-tetrahydrodipicolinate => 2,3,4,5-Tetrahydrodipicolinate. Reaction R04198 or R04199.
5. 2,3,4,5-Tetrahydrodipicolinate => N-Succinyl-2-L-amino-6-oxoheptanedioate. Succinyl-CoA + 2,3,4,5-Tetrahydrodipicolinate + H2O <=> CoA + N-Succinyl-2-L-amino-6-oxoheptanedioate (R04365, EC 2.3.1.117). Catalysed by 2,3,4,5-tetrahydropyridine-2,6-dicarboxylate N-succinyltransferase: dapD (CE140_14205).
6. N-Succinyl-2-L-amino-6-oxoheptanedioate <=> N-Succinyl-LL-2,6-diaminoheptanedioate. Reaction R04475.
7. N-Succinyl-LL-2,6-diaminoheptanedioate => LL-2,6-Diaminoheptanedioate. Reaction R02734.
8. LL-2,6-Diaminoheptanedioate <=> meso-2,6-Diaminoheptanedioate (R02735, EC 5.1.1.7). Catalysed by diaminopimelate epimerase: CE140_00235.
9. meso-2,6-Diaminoheptanedioate => L-Lysine. meso-2,6-Diaminoheptanedioate <=> L-Lysine + CO2 (R00451, EC 4.1.1.20). Catalysed by diaminopimelate decarboxylase: lysA (CE140_27490).

[Modules complete in this genome]
  Lysine biosynthesis, succinyl-DAP pathway, aspartate => lysine (M00016)
